# Protein biosynthesis > ribosome biogenesis > large ribosomal subunit (LSU) > LSU processome > 60S ribosomal subunit cytoplasmic maturation > maturation factor (OLI2)

Organism: Asparagus officinalis
Source: MapMan bin assignment (PLAZA 5.0)

Genes assigned to this bin (1):
- evm.TU.AsparagusV1_04.2110.V1.1

Identifier: 17.1.2.2.3.6
Parent bin: Protein biosynthesis > ribosome biogenesis > large ribosomal subunit (LSU) > LSU processome > 60S ribosomal subunit cytoplasmic maturation
